Terpenoid backbone biosynthesis - Levilactobacillus zymae
KEGG pathway lzy00900
Organism: Levilactobacillus zymae (Prokaryotes > Bacteria > Bacilli > Levilactobacillus)
Genes are placed on KEGG's reference pathway by orthology. The organism may not use every step.
Class: Metabolism > Metabolism of terpenoids and polyketides

Terpenoids, also known as isoprenoids, are a large class of natural products consisting of isoprene (C5) units. There are two biosynthetic pathways, the mevalonate pathway and the non-mevalonate pathway or the MEP/DOXP pathway, for the terpenoid building blocks: isopentenyl diphosphate (IPP) and dimethylallyl diphosphate (DMAPP). The action of prenyltransferases then generates higher-order building blocks: geranyl diphosphate (GPP), farsenyl diphosphate (FPP), and geranylgeranyl diphosphate (GGPP), which are the precursors of monoterpenoids (C10), sesquiterpenoids (C15), and diterpenoids (C20), respectively. Condensation of these building blocks gives rise to the precursors of sterols (C30) and carotenoids (C40). The MEP/DOXP pathway is absent in higher animals and fungi, but in green plants the MEP/DOXP and mevalonate pathways co-exist in separate cellular compartments. The MEP/DOXP pathway, operating in the plastids, is responsible for the formation of essential oil monoterpenes and linalyl acetate, some sesquiterpenes, diterpenes, and carotenoids and phytol. The mevalonate pathway, operating in the cytosol, gives rise to triterpenes, sterols, and most sesquiterpenes.

## C10-C20 isoprenoid biosynthesis, bacteria (module M00364, complete in this genome)
1. Dimethylallyl diphosphate + Isopentenyl diphosphate => Geranyl diphosphate. Dimethylallyl diphosphate + Isopentenyl diphosphate <=> Diphosphate + Geranyl diphosphate (R01658, EC 2.5.1.1). Catalysed by geranylgeranyl diphosphate synthase, type II: LZ3411_1415.
2. Geranyl diphosphate + Isopentenyl diphosphate => trans,trans-Farnesyl diphosphate. Geranyl diphosphate + Isopentenyl diphosphate <=> Diphosphate + trans,trans-Farnesyl diphosphate (R02003, EC 2.5.1.10). Catalysed by geranylgeranyl diphosphate synthase, type II: LZ3411_1415.
3. trans,trans-Farnesyl diphosphate + Isopentenyl diphosphate => Geranylgeranyl diphosphate. trans,trans-Farnesyl diphosphate + Isopentenyl diphosphate <=> Diphosphate + Geranylgeranyl diphosphate (R02061, EC 2.5.1.29). Catalysed by geranylgeranyl diphosphate synthase, type II: LZ3411_1415.

## C5 isoprenoid biosynthesis, mevalonate pathway (module M00095, partly present)
1. Acetyl-CoA <=> Acetoacetyl-CoA. 2 Acetyl-CoA <=> CoA + Acetoacetyl-CoA (R00238, EC 2.3.1.9). Catalysed by acetyl-CoA C-acetyltransferase: LZ3411_2371.
2. Acetoacetyl-CoA + Acetyl-CoA => (S)-3-Hydroxy-3-methylglutaryl-CoA. (S)-3-Hydroxy-3-methylglutaryl-CoA + CoA <=> Acetyl-CoA + H2O + Acetoacetyl-CoA (R01978, EC 2.3.3.10). Catalysed by hydroxymethylglutaryl-CoA synthase: LZ3411_1060.
3. (S)-3-Hydroxy-3-methylglutaryl-CoA => (R)-Mevalonate. Reaction R02082. No gene is listed for this step.
4. (R)-Mevalonate => (R)-5-Phosphomevalonate. ATP + (R)-Mevalonate <=> ADP + (R)-5-Phosphomevalonate (R02245, EC 2.7.1.36). Catalysed by mevalonate kinase: LZ3411_1353.
5. (R)-5-Phosphomevalonate => (R)-5-Diphosphomevalonate. ATP + (R)-5-Phosphomevalonate <=> ADP + (R)-5-Diphosphomevalonate (R03245, EC 2.7.4.2). Catalysed by phosphomevalonate kinase: LZ3411_1355.
6. (R)-5-Diphosphomevalonate => Isopentenyl diphosphate. ATP + (R)-5-Diphosphomevalonate <=> ADP + Orthophosphate + Isopentenyl diphosphate + CO2 (R01121, EC 4.1.1.33). Catalysed by diphosphomevalonate decarboxylase: LZ3411_1354.
7. Isopentenyl diphosphate <=> Dimethylallyl diphosphate (R01123, EC 5.3.3.2). Catalysed by isopentenyl-diphosphate Delta-isomerase: LZ3411_1356.

## Further reactions
  (S)-3-Hydroxy-3-methylglutaryl-CoA <=> (R)-Mevalonate. (R)-Mevalonate + CoA + 2 NAD+ <=> (S)-3-Hydroxy-3-methylglutaryl-CoA + 2 NADH + 2 H+ (R02081, EC 1.1.1.88). Catalysed by hydroxymethylglutaryl-CoA reductase: LZ3411_0474.
  4-(Cytidine 5'-diphospho)-2-C-methyl-D-erythritol => 2-Phospho-4-(cytidine 5'-diphospho)-2-C-methyl-D-erythritol. 4-(Cytidine 5'-diphospho)-2-C-methyl-D-erythritol + ATP <=> 2-Phospho-4-(cytidine 5'-diphospho)-2-C-methyl-D-erythritol + ADP (R05634, EC 2.7.1.148). Catalysed by 4-diphosphocytidyl-2-C-methyl-D-erythritol kinase: LZ3411_0484.
  trans,trans-Farnesyl diphosphate => di-trans,poly-cis-Undecaprenyl diphosphate. trans,trans-Farnesyl diphosphate + 8 Isopentenyl diphosphate <=> di-trans,poly-cis-Undecaprenyl diphosphate + 8 Diphosphate (R06447, EC 2.5.1.31). Catalysed by undecaprenyl diphosphate synthase: LZ3411_1077.

## Modules complete in this genome
  C10-C20 isoprenoid biosynthesis, bacteria (M00364)
